Organism: Zea mays
Source: MapMan bin assignment (PLAZA 5.0)

Genes assigned to this bin (2):
- LOC100282478 (uncharacterized LOC100282478)
- LOC100285714 (uncharacterized LOC100285714)

MapMan bin: Photosynthesis > photophosphorylation > photosystem II > assembly > HCF244-OHP assembly factor complex > component OHP2
Identifier: 1.1.1.3.7.3
Parent bin: Photosynthesis > photophosphorylation > photosystem II > assembly > HCF244-OHP assembly factor complex
